Selenocysteinyl-tRNA(Sec) biosynthesis in Streptococcus pseudoporcinus LQ 940-04

Class: Aminoacyl-tRNA biosynthesis. Proteins placed by automatic annotation (unreviewed entries).

Sub-pathway: L-seryl-tRNA(Sec) from L-serine and tRNA(Sec)
Step 1 of 1: serine--tRNA ligase (EC 6.1.1.11). Genes: serS (STRPS_1312, G5K8F8)
  tRNA(Sec) + L-serine + ATP = L-seryl-tRNA(Sec) + AMP + diphosphate + H(+) [RHEA:42580]
  tRNA(Ser) + L-serine + ATP = L-seryl-tRNA(Ser) + AMP + diphosphate + H(+) [RHEA:12292]
